Thiamine metabolism in Peptoniphilus senegalensis (metagenomic species pangenome msp_1648)
Subsystem of Gut microbiome atlas model msp_1648, a genome-scale metabolic model of Peptoniphilus senegalensis (metagenomic species pangenome msp_1648). It holds 9 reactions.
The model file names no subsystems; reactions are grouped by the subsystem or pathway that their identifiers have in BiGG, VMH, KEGG or MetaCyc, so a group may be only a fragment of its pathway.

reaction | equation | compartment | EC | gene rule | PMID
rxn02484: ATP:4-amino-5-hydroxymethyl-2-methylpyrimidine 5-phosphotransferase | ATP + Toxopyrimidine => ADP + 4-Amino-5-phosphomethyl-2-methylpyrimidine | cytosol | 2.7.1.49 | - | -
rxn03108: ATP:4-amino-2-methyl-5-phosphomethylpyrimidine phosphotransferase | ATP + 4-Amino-5-phosphomethyl-2-methylpyrimidine <=> ADP + 4-Amino-2-methyl-5-diphosphomethylpyrimidine | cytosol | 2.7.4.7 | - | -
rxn02305: 2-Methyl-4-amino-5-hydroxymethylpyrimidine-diphosphate:4-methyl-5- | H+ + 4-Methyl-5--2-phosphoethyl-thiazole + 4-Amino-2-methyl-5-diphosphomethylpyrimidine <=> PPi + Thiamine phosphate | cytosol | 2.5.1.3 | - | -
rxn01539: thiamin phosphatase, extracellular | H2O + Thiamine phosphate => Phosphate + H+ + Thiamin | cytosol | 3.1.3.-, 3.1.3.2 | - | -
rxn00440: ATP:thiamin pyrophosphotransferase | ATP + Thiamin => AMP + TPP | cytosol | 2.7.6.2 | - | -
rxn00436: Thiamin diphosphate phosphohydrolase | H2O + TPP => Phosphate + H+ + Thiamine phosphate | cytosol | 3.6.1.15 | - | -
rxn00437: ATP:thiamin pyrophosphotransferase | ATP + TPP <=> ADP + Thiamin triphosphate | cytosol | 2.7.4.15, 2.7.6.2 | - | -
rxn03075: ATP:4-methyl-5-(2-hydroxyethyl)-thiazole 2-phosphotransferase | ATP + 4-Methyl-5--2-hydroxyethyl-thiazole => ADP + 4-Methyl-5--2-phosphoethyl-thiazole | cytosol | 2.7.1.50 | - | -
rxn07292: L-cysteine:[ThiI] sulfurtransferase | L-Cysteine + C15811 <=> L-Alanine + C15812 | cytosol | 2.8.1.7 | - | -